Organism: Candidatus Neptunochlamydia REUL1, genome GCF_963457595.1 (Chlamydiota); 8 of 8 orthologous groups of one pathway present.

- Zwf, Glucose-6-phosphate dehydrogenase (COG0364; EC 1.1.1.49): R2I63_RS09475 (WP_316357198.1, 514 aa)
  D-glucose 6-phosphate + NADP(+) = 6-phospho-D-glucono-1,5-lactone + NADPH + H(+)
- Pgl, 6-phosphogluconolactonase (COG0363; EC 3.1.1.31): R2I63_RS09465 (WP_316357191.1, 260 aa)
  6-phospho-D-glucono-1,5-lactone + H2O = 6-phospho-D-gluconate + H(+)
- Gnd, 6-phosphogluconate dehydrogenase (COG0362; EC 1.1.1.44): R2I63_RS03305 (WP_316358814.1, 484 aa)
  6-phospho-D-gluconate + NADP(+) = D-ribulose 5-phosphate + CO2 + NADPH
- Rpe, Ribulose-5-phosphate 3-epimerase (COG0036; EC 5.1.3.1): R2I63_RS08065 (WP_316356585.1, 230 aa)
  D-ribulose 5-phosphate = D-xylulose 5-phosphate
- RpiA, Ribose 5-phosphate isomerase A (COG0120; EC 5.3.1.6): R2I63_RS02085 (WP_316358315.1, 221 aa)
  aldehydo-D-ribose 5-phosphate = D-ribulose 5-phosphate
- RpiB, Ribose 5-phosphate isomerase B (COG0698; EC 5.3.1.6): R2I63_RS08535 (WP_316356781.1, 151 aa)
  aldehydo-D-ribose 5-phosphate = D-ribulose 5-phosphate
- TktA, Transketolase (COG0021; EC 2.2.1.1): R2I63_RS03715 (WP_316359015.1, 663 aa)
  D-sedoheptulose 7-phosphate + D-glyceraldehyde 3-phosphate = aldehydo-D-ribose 5-phosphate + D-xylulose 5-phosphate
- TalB, Transaldolase (COG0176; EC 2.2.1.2): R2I63_RS02710 (WP_316358549.1, 216 aa), R2I63_RS08895 (WP_316356929.1, 316 aa)
  D-sedoheptulose 7-phosphate + D-glyceraldehyde 3-phosphate = D-erythrose 4-phosphate + beta-D-fructose 6-phosphate

Pathway or system: Pentose phosphate pathway.
